Glycine, serine, alanine, and threonine metabolism in Prevotella fusca JCM 17724 W1435
Subsystem of EMBL GEMs Prevotella fusca JCM 17724 W1435, a genome-scale metabolic model of Prevotella fusca JCM 17724 W1435. It holds 3 reactions and 2 genes.
The model file names no subsystems; reactions are grouped by the subsystem or pathway that their identifiers have in BiGG, VMH, KEGG or MetaCyc, so a group may be only a fragment of its pathway.

- L-2-Amino-3-oxobutanoate + CoA -> Acetyl-CoA + Glycine in the cytosol. Glycine C acetyltransferase  irreversible (EC 2.3.1.37), encoded by WP_050695897.1.
- L-Allo-threonine -> Acetaldehyde + Glycine in the cytosol. L-allo-Threonine Aldolase (EC 4.1.2.5), encoded by WP_025078827.1.
- L-Threonine -> Acetaldehyde + Glycine in the cytosol. Threonine aldolase (EC 4.1.2.5), encoded by WP_025078827.1.